Meiosis - yeast in Lachancea fermentati
Subsystem of ecModel_batch (Yeast-Species-GEMs, ec_Lachancea_fermentati_GEM), a genome-scale metabolic model of Lachancea fermentati. It holds 5 reactions and 21 genes.

- ATP -> 3',5'-cyclic AMP + diphosphate in the cytoplasm. adenylate cyclase (EC 4.6.1.1), encoded by CYR1 [A0A1G4M7A5_LACFM].
- D-fructose [extracellular] + H+ [extracellular] -> D-fructose [cytoplasm] + H+ [cytoplasm]. D-fructose transport, encoded by HXT15 [YDL245C] or HXT7 [YDR342C] or HXT6 [YDR343C] or HXT3 [YDR345C] or HXT13 [YEL069C] or HXT10 [YFL011W] or HXT4 [YHR092C] or HXT1 [YHR094C] or HXT5 [Lachancea_fermentati@Seq_470] or HXT8 [YJL214W] or HXT9 [YJL219W] or HXT16 [YJR158W] or HXT2 [YMR011W] or HXT17 [YNR072W] or HXT11 [YOL156W].
- D-galactose [extracellular] + H+ [extracellular] -> D-galactose [cytoplasm] + H+ [cytoplasm]. D-galactose transport, encoded by STL1 [A0A1G4MJH5_LACFM] or HXT10 [YFL011W] or HXT9 [YJL219W] or GAL2 [YLR081W] or HXT11 [YOL156W].
- D-mannose [extracellular] + H+ [extracellular] -> D-mannose [cytoplasm] + H+ [cytoplasm]. D-mannose transport, encoded by HXT15 [YDL245C] or HXT7 [YDR342C] or HXT6 [YDR343C] or HXT3 [YDR345C] or HXT13 [YEL069C] or HXT10 [YFL011W] or HXT4 [YHR092C] or HXT1 [YHR094C] or HXT5 [Lachancea_fermentati@Seq_470] or HXT8 [YJL214W] or HXT9 [YJL219W] or HXT16 [YJR158W] or HXT2 [YMR011W] or HXT17 [YNR072W] or HXT11 [YOL156W].
- D-glucose [extracellular] -> D-glucose [cytoplasm]. glucose transport, encoded by HXT15 [YDL245C] or MPH2 [YDL247W] or HXT7 [YDR342C] or HXT6 [YDR343C] or HXT3 [YDR345C] or STL1 [A0A1G4MJH5_LACFM] or HXT13 [YEL069C] or HXT10 [YFL011W] or HXT4 [YHR092C] or HXT1 [YHR094C] or HXT5 [Lachancea_fermentati@Seq_470] or HXT8 [YJL214W] or HXT9 [YJL219W] or HXT16 [YJR158W] or MPH3 [YJR160C] or GAL2 [YLR081W] or HXT2 [YMR011W] or HXT17 [YNR072W] or HXT11 [YOL156W] or CIN10 [A0A1G4MF12_LACFM].

Genes: CYR1, HXT15, HXT7, HXT6, HXT3, HXT13, HXT10, HXT4, HXT1, HXT5, HXT8, HXT9, HXT16, HXT2, HXT17, HXT11, STL1, GAL2, MPH2, MPH3, CIN10